Salivary secretion - Moschus berezovskii (Chinese forest musk deer)
KEGG pathway mbez04970
Organism: Moschus berezovskii (Chinese forest musk deer) (Eukaryotes > Animals > Mammals > Artiodactyla)
Genes are placed on KEGG's reference pathway by orthology. The organism may not use every step.
Class: Organismal Systems > Digestive system

Saliva has manifold functions in maintaining the integrity of the oral tissues, in protecting teeth from caries, in the tasting and ingestion of food, in speech and in the tolerance of tenures, for example. Salivary secretion occurs in response to stimulation by neurotransmitters released from autonomic nerve endings. There are two secretory pathways: protein exocytosis and fluid secretion. Sympathetic stimulation leads to the activation of adenylate cyclase and accumulation of intracellular cAMP. The elevation of cAMP causes the secretion of proteins such as amylase and mucin. In contrast, parasympathetic stimulation activates phospholipase C and causes the elevation of intracellular Ca2+, which leads to fluid secretion; that is, water and ion transport. Ca2+ also induces amylase secretion, but the amount is smaller than that induced by cAMP.

Interactions and regulation (reference wiring, genes placed by orthology):
- L-Noradrenaline activates ADRB1/ADRB2/ADRB3 and ADRA1A/ADRA1B/ADRA1D.
- ADRB1/ADRB2/ADRB3 activates GNAS/129561531 [GNAS].
- GNAS/129561531 [GNAS] activates ADCY1 group (ADCY1, ADCY2, ADCY3, ADCY4, ADCY5, ADCY6, ADCY7, ADCY8, ADCY9).
- ADCY1 group activates 3',5'-Cyclic AMP.
- 3',5'-Cyclic AMP activates PRKACB/PRKACA.
- PRKACB/PRKACA acts indirectly on VAMP2.
- ADRA1A/ADRA1B/ADRA1D activates GNAQ.
- GNAQ activates PLCB3 group (PLCB3, PLCB4, PLCB1, PLCB2).
- PLCB3 group activates Diacylglycerol and D-myo-Inositol 1,4,5-trisphosphate.
- Diacylglycerol activates PRKCA/PRKCB/PRKCG.
- D-myo-Inositol 1,4,5-trisphosphate activates ITPR1/ITPR2/ITPR3.
- Acetylcholine activates CHRM3.
- CHRM3 activates GNAQ.
- Calcium cation activates CALM2 group (CALM2, CALM3, CALML6, CALM1, CALML4, 129550549 [CALM], 129551800 [CALM], 129554732 [CALM], 129555444 [CALM], 129562351 [CALM], 129563274 [CALM], 129563997 [CALM], 129564337 [CALM]).
- Calcium cation acts indirectly on KCNN4, KCNMA1, BEST2 and AQP5.
- CALM2 group activates NOS1.
- NOS1 activates Nitric oxide.
- Nitric oxide activates GUCY1A1 group (GUCY1A1, GUCY1A2, GUCY1B1, 129556545 [GUCY1B]).
- GUCY1A1 group activates 3',5'-Cyclic GMP.
- 3',5'-Cyclic GMP activates PRKG1/PRKG2.
- AQP5 changes state to AQP5.
- Cyclic ADP-ribose activates RYR3.

Genes:
- 129540886: alpha-amylase 2B isoform X1 [K01176; EC 3.2.1.1]
- 129541726: alpha-amylase 2B-like [K01176; EC 3.2.1.1]
- 129540448: sodium/potassium-transporting ATPase subunit alpha-4 [K01539; EC 7.2.2.13]
- ATP1A1 (129540728): sodium/potassium-transporting ATPase subunit alpha-1 [K01539; EC 7.2.2.13]
- ATP1A2 (129540963): sodium/potassium-transporting ATPase subunit alpha-2 [K01539; EC 7.2.2.13]
- ATP1A3 (129547302): sodium/potassium-transporting ATPase subunit alpha-3 [K01539; EC 7.2.2.13]
- ATP1B4 (129534854): protein ATP1B4 isoform X1 [K01540]
- 129536139: sodium\/potassium-transporting ATPase subunit beta-3-like [K01540]
- ATP1B2 (129543146): sodium\/potassium-transporting ATPase subunit beta-2 [K01540]
- ATP1B3 (129547025): sodium\/potassium-transporting ATPase subunit beta-3 [K01540]
- ATP1B1 (129551593): sodium\/potassium-transporting ATPase subunit beta-1 [K01540]
- 129560121: sodium\/potassium-transporting ATPase subunit beta-3-like [K01540]
- CALM2 (129539293): calmodulin-2 isoform X1 [K02183]
- CALM3 (129546635): calmodulin-3 [K02183]
- 129550549: calmodulin-1-like [K02183]
- CALML6 (129550970): LOW QUALITY PROTEIN: calmodulin-like protein 6 [K02183]
- 129551800: calmodulin-1-like [K02183]
- 129554732: uncharacterized protein LOC129554732 [K02183]
- 129555444: calmodulin-like [K02183]
- 129562351: calmodulin-1-like [K02183]
- CALM1 (129562550): calmodulin-1 isoform X1 [K02183]
- CALML4 (129562982): LOW QUALITY PROTEIN: calmodulin-like protein 4 [K02183]
- 129563274: calmodulin-1-like [K02183]
- 129563997: calmodulin-like [K02183]
- 129564337: calmodulin-1-like [K02183]
- PRKCA (129544793): protein kinase C alpha type isoform X1 [K02677; EC 2.7.11.13]
- CHRM3 (129555841): muscarinic acetylcholine receptor M3 isoform X1 [K04131]
- ADRA1A (129556916): alpha-1A adrenergic receptor isoform X1 [K04135]
- ADRA1B (129558563): adrenergic receptor alpha-1B [K04136]
- ADRA1D (129560176): adrenergic receptor alpha-1D [K04137]
- ADRB1 (129555333): beta-1 adrenergic receptor [K04141]
- ADRB2 (129558283): beta-2 adrenergic receptor [K04142]
- ADRB3 (129549233): beta-3 adrenergic receptor isoform X1 [K04143]
- PRKACB (129540637): cAMP-dependent protein kinase catalytic subunit beta isoform X1 [K04345; EC 2.7.11.11]
- PRKACA (129558401): cAMP-dependent protein kinase catalytic subunit alpha isoform X1 [K04345; EC 2.7.11.11]
- GNAS (129561499): guanine nucleotide-binding protein G(s) subunit alpha isoforms short isoform X1 [K04632]
- 129561531: neuroendocrine secretory protein 55 [K04632]
- GNAQ (129556766): guanine nucleotide-binding protein G(q) subunit alpha [K04634]
- KCNMA1 (129555678): calcium-activated potassium channel subunit alpha-1 isoform X1 [K04936]
- KCNN4 (129546729): potassium intermediate/small conductance calcium-activated channel subfamily N member 4 [K04945]
- ITPR1 (129548039): inositol 1,4,5-trisphosphate receptor type 1 [K04958]
- ITPR2 (129536224): inositol 1,4,5-trisphosphate receptor type 2 isoform X1 [K04959]
- ITPR3 (129543844): inositol 1,4,5-trisphosphate receptor type 3 isoform X1 [K04960]
- RYR3 (129562454): ryanodine receptor 3 isoform X1 [K04963]
- TRPV6 (129552729): transient receptor potential cation channel subfamily V member 6 [K04975]
- SLC9A1 (129537871): sodium/hydrogen exchanger 1 [K05742]
- ATP2B1 (129536950): plasma membrane calcium-transporting ATPase 1 isoform X1 [K05850; EC 7.2.2.10]
- ATP2B2 (129547733): plasma membrane calcium-transporting ATPase 2 isoform X1 [K05850; EC 7.2.2.10]
- ATP2B4 (129551784): plasma membrane calcium-transporting ATPase 4 isoform X1 [K05850; EC 7.2.2.10]
- ATP2B3 (129564298): plasma membrane calcium-transporting ATPase 3 [K05850; EC 7.2.2.10]
- PLCB3 (129548814): 1-phosphatidylinositol 4,5-bisphosphate phosphodiesterase beta-3 isoform X1 [K05858; EC 3.1.4.11]
- PLCB4 (129556526): 1-phosphatidylinositol 4,5-bisphosphate phosphodiesterase beta-4 isoform X1 [K05858; EC 3.1.4.11]
- PLCB1 (129556560): 1-phosphatidylinositol 4,5-bisphosphate phosphodiesterase beta-1 isoform X1 [K05858; EC 3.1.4.11]
- PLCB2 (129563187): 1-phosphatidylinositol 4,5-bisphosphate phosphodiesterase beta-2 isoform X1 [K05858; EC 3.1.4.11]
- PRKG1 (129555589): cGMP-dependent protein kinase 1 isoform X1 [K07376; EC 2.7.11.12]
- ADCY1 (129552085): adenylate cyclase type 1 [K08041; EC 4.6.1.1]
- ADCY2 (129553378): adenylate cyclase type 2 [K08042; EC 4.6.1.1]
- ADCY3 (129539229): adenylate cyclase type 3 [K08043; EC 4.6.1.1]
- ADCY4 (129562463): adenylate cyclase type 4 [K08044; EC 4.6.1.1]
- ADCY5 (129536585): adenylate cyclase type 5 [K08045; EC 4.6.1.1]
- ADCY6 (129535859): adenylate cyclase type 6 isoform X1 [K08046; EC 4.6.1.1]
- ADCY7 (129547117): adenylate cyclase type 7 isoform X1 [K08047; EC 4.6.1.1]
- ADCY8 (129560440): adenylate cyclase type 8 [K08048; EC 4.6.1.1]
- ADCY9 (129545325): adenylate cyclase type 9 [K08049; EC 4.6.1.1]
- AQP5 (129537011): aquaporin-5 [K09867]
- SLC12A2 (129558061): solute carrier family 12 (sodium/potassium/chloride transporter), member 2 [K10951]
- GUCY1A1 (129542425): guanylate cyclase soluble subunit alpha-1 [K12318; EC 4.6.1.2]
- GUCY1A2 (129554286): guanylate cyclase soluble subunit alpha-2 [K12318; EC 4.6.1.2]
- GUCY1B1 (129542528): guanylate cyclase soluble subunit beta-1 isoform X1 [K12319; EC 4.6.1.2]
- 129556545: LOW QUALITY PROTEIN: guanylate cyclase soluble subunit beta-2-like [K12319; EC 4.6.1.2]
- LPO (129539138): lactoperoxidase isoform X1 [K12550; EC 1.11.1.7]
- NOS1 (129542907): nitric oxide synthase, brain isoform X1 [K13240; EC 1.14.13.39]
- VAMP2 (129543440): vesicle-associated membrane protein 2 [K13504]
- SLC4A2 (129552785): solute carrier family 4 (anion exchanger), member 2 [K13855]
- BEST2 (129558994): bestrophin-2 [K13879]
- 129559311: cystatin-C [K13899]
- 129555128: deleted in malignant brain tumors 1 protein [K13912]
- DMBT1 (129555278): deleted in malignant brain tumors 1 protein [K13912]
- 129535838: lysozyme C, milk isozyme [K13915; EC 3.2.1.17]
- 129535839: lysozyme C, intestinal isozyme [K13915; EC 3.2.1.17]
- 129535841: lysozyme C-2 [K13915; EC 3.2.1.17]
- 129536365: lysozyme C-1-like [K13915; EC 3.2.1.17]
- 129536374: lysozyme C-1-like [K13915; EC 3.2.1.17]
- 129536798: lysozyme C, kidney isozyme [K13915; EC 3.2.1.17]
- 129547589: cathelicidin-3-like [K13916]
- 129547590: cathelicidin-4-like [K13916]
- 129547591: cathelicidin-3-like [K13916]
- 129547593: cathelicidin-4-like [K13916]
- 129547594: cathelicidin-4-like [K13916]
- 129547596: cathelicidin-4-like [K13916]
- 129547597: cathelicidin-4-like [K13916]
- 129547793: cathelicidin-5 [K13916]
- 129547794: cathelicidin-6 [K13916]
- 129547796: cathelicidin-7-like [K13916]
- PRKG2 (129561781): cGMP-dependent protein kinase 2 [K19477; EC 2.7.11.12]
- PRKCB (129545462): protein kinase C beta type isoform X1 [K19662; EC 2.7.11.13]
- PRKCG (129546400): protein kinase C gamma type [K19663; EC 2.7.11.13]
